Ppm1k
Organism: Rattus norvegicus (translated from human by orthology)
Identifier: A6K136
Protein name: Protein phosphatase Mn(2+)-dependent 1K

Regulation collected from pathway and interaction resources:
- A0A0G2JSI8 regulates transcription of Ppm1k [HTRIdb; PMID 20610535]
- Binding partners, no direction known: Birc2 [HuRI, InnateDB, IntAct; PMID 25416956, 32296183]